Nucleocytoplasmic transport - Methanomethylophilus alvi
KEGG pathway max03013
Organism: Methanomethylophilus alvi (Prokaryotes > Archaea > Thermoplasmatota > Methanomethylophilus)
Projected from a reference pathway through KEGG orthologs, so not all of it need apply to this organism.
Class: Genetic Information Processing > Translation

Genes:
* MMALV_03270: Translation elongation factor 1 alpha subunit [K03231]
* MMALV_16780: NMD3 [K07562]
